Menaquinone biosynthesis in Thermobacillus composti KWC4

Genome GCF_000227705.2 (Bacilli); 6 of 12 orthologous groups present.

- MenH, 2-succinyl-6-hydroxy-2,4-cyclohexadiene-1-carboxylate synthase (COG0596; EC 4.2.99.20): THECO_RS04655 (WP_015253906.1, 282 aa), THECO_RS05670 (WP_041853816.1, 272 aa), THECO_RS13305 (WP_015255569.1, 288 aa), THECO_RS13975 (WP_015255703.1, 356 aa), THECO_RS16445 (WP_015256160.1, 328 aa), THECO_RS22380 (WP_232427693.1, 169 aa), THECO_RS22385 (WP_232427694.1, 130 aa)
- FadM, 1,4-dihydroxy-2-naphthoyl-CoA hydrolase (COG0824; EC 3.1.2.28): THECO_RS12720 (WP_015255452.1, 157 aa)
- MqnA, Chorismate dehydratase (COG1427; EC 4.2.1.151): THECO_RS09060 (WP_015254735.1, 290 aa)
- Add, 6-amino-6-deoxyfutalosine deaminase (COG1816; EC 3.5.4.40): THECO_RS19200 (WP_015256665.1, 351 aa)
- MtnN, Futalosine hydrolase (COG0775; EC 3.2.2.26): THECO_RS10830 (WP_015255082.1, 236 aa)
- MqnD, 1,4-dihydroxy-6-naphtoate synthase (COG2107; EC 4.1.-.-): THECO_RS19285 (WP_041854694.1, 275 aa)
Not found in this genome: MenF (COG1169), MenD (COG1165), MenC (COG1441), MenE/FadK (COG0318), MenB (COG0447), MenA (COG1575)
